Organism: Nitrosomonas nitrosa. Proteins placed by automatic annotation (unreviewed entries).

Sub-pathway: FMN from riboflavin (ATP route)
Step 1 of 1: riboflavin kinase (EC 2.7.1.26); FAD synthase (EC 2.7.7.2). Genes: SAMN05421880_1437 (A0A1I4UDS5)
  riboflavin + ATP = FMN + ADP + H(+) [RHEA:14357]
  FMN + ATP + H(+) = FAD + diphosphate [RHEA:17237]

Pathway: FMN biosynthesis (cofactor biosynthesis) in Nitrosomonas nitrosa.
